Organism: Physcomitrium patens
Source: MapMan bin assignment (MapMan store resource 542)

Arsenate reductase (1):
pp3c1_27510v3.1

Glutathione-mediated detoxification (2):
pp3c10_15380v3.1, pp3c4_26900v3.1

Vacuolar sequestration (3):
pp3c12_12140v3.1, pp3c15_19920v3.1, pp3c4_10530v3.1

MapMan bin: External stimuli response > toxic compounds > arsenic
Identifier: 26.7.2
Parent bin: External stimuli response > toxic compounds
Child terms with annotated genes: External stimuli response > toxic compounds > arsenic > arsenate reductase (ACR2) (1); External stimuli response > toxic compounds > arsenic > glutathione-mediated detoxification (2); External stimuli response > toxic compounds > arsenic > vacuolar sequestration (3)
